Organism: Dothistroma septosporum NZE10. Proteins placed by automatic annotation (unreviewed entries).

Sub-pathway: protoheme from protoporphyrin-IX
Step 1 of 1: protoporphyrin ferrochelatase (EC 4.98.1.1). Genes: DOTSEDRAFT_71283 (N1PT28)
  heme b + 2 H(+) = protoporphyrin IX + Fe(2+) [RHEA:22584]

Pathway: protoheme biosynthesis (porphyrin-containing compound metabolism) in Dothistroma septosporum NZE10.
